Organism: Heyndrickxia camelliae. Proteins placed by automatic annotation (unreviewed entries).

Member: pyrroloquinoline-quinone synthase (EC 1.3.3.11). Genes: pqqC (CWO92_20925, A0A2N3LF38)
  6-(2-amino-2-carboxyethyl)-7,8-dioxo-1,2,3,4,7,8-hexahydroquinoline-2,4-dicarboxylate + 3 O2 = pyrroloquinoline quinone + 2 H2O2 + 2 H2O + H(+) [RHEA:10692]
Member: PqqA peptide cyclase (EC 1.21.98.4). Genes: pqqE (CWO92_20935, A0A2N3LEV7)
  [PQQ precursor protein] + S-adenosyl-L-methionine = E-Y cross-linked-[PQQ precursor protein] + 5'-deoxyadenosine + L-methionine + H(+) [RHEA:56836]
Other members. Genes: pqqA (CWO92_20910, A0A2N3LEW3), pqqD (CWO92_20930, A0A2N3LF08), pqqB (CWO92_20920, A0A2N3LF43)

Pathway: pyrroloquinoline quinone biosynthesis (cofactor biosynthesis) in Heyndrickxia camelliae.
